ecModel_batch_curated (Yeast-Species-GEMs, ec_Komagataella_pastoris_GEM): Reactions with no subsystem (part 16 of 17)
Organism: Komagataella pastoris
3326 reactions and 582 genes.

2943. TAG (1-18:1, 2-18:1, 3-16:1) transport, ER membrane-lipid particle
   triglyceride (1-18:1, 2-18:1, 3-16:1) [endoplasmic reticulum membrane] -> triglyceride (1-18:1, 2-18:1, 3-16:1) [lipid particle]

2944. TAG (1-18:1, 2-18:1, 3-16:1) transport, ER membrane-lipid particle (reversible)
   triglyceride (1-18:1, 2-18:1, 3-16:1) [lipid particle] -> triglyceride (1-18:1, 2-18:1, 3-16:1) [endoplasmic reticulum membrane]

2945. TAG (1-18:1, 2-18:1, 3-18:0) transport, ER membrane-lipid particle
   triglyceride (1-18:1, 2-18:1, 3-18:0) [endoplasmic reticulum membrane] -> triglyceride (1-18:1, 2-18:1, 3-18:0) [lipid particle]

2946. TAG (1-18:1, 2-18:1, 3-18:0) transport, ER membrane-lipid particle (reversible)
   triglyceride (1-18:1, 2-18:1, 3-18:0) [lipid particle] -> triglyceride (1-18:1, 2-18:1, 3-18:0) [endoplasmic reticulum membrane]

2947. TAG (1-18:1, 2-18:1, 3-18:1) transport, ER membrane-lipid particle
   triglyceride (1-18:1, 2-18:1, 3-18:1) [endoplasmic reticulum membrane] -> triglyceride (1-18:1, 2-18:1, 3-18:1) [lipid particle]

2948. TAG (1-18:1, 2-18:1, 3-18:1) transport, ER membrane-lipid particle (reversible)
   triglyceride (1-18:1, 2-18:1, 3-18:1) [lipid particle] -> triglyceride (1-18:1, 2-18:1, 3-18:1) [endoplasmic reticulum membrane]

2949. ergosteryl palmitoleate transport, ER membrane-lipid particle
   ergosteryl palmitoleate [endoplasmic reticulum membrane] -> ergosteryl palmitoleate [lipid particle]

2950. ergosteryl palmitoleate transport, ER membrane-lipid particle (reversible)
   ergosteryl palmitoleate [lipid particle] -> ergosteryl palmitoleate [endoplasmic reticulum membrane]

2951. ergosteryl oleate transport, ER membrane-lipid particle
   ergosteryl oleate [endoplasmic reticulum membrane] -> ergosteryl oleate [lipid particle]

2952. ergosteryl oleate transport, ER membrane-lipid particle (reversible)
   ergosteryl oleate [lipid particle] -> ergosteryl oleate [endoplasmic reticulum membrane]

2953. episteryl palmitoleate transport, ER membrane-lipid particle
   episteryl palmitoleate [endoplasmic reticulum membrane] -> episteryl palmitoleate [lipid particle]

2954. episteryl palmitoleate transport, ER membrane-lipid particle (reversible)
   episteryl palmitoleate [lipid particle] -> episteryl palmitoleate [endoplasmic reticulum membrane]

2955. episteryl oleate transport, ER membrane-lipid particle
   episteryl oleate [endoplasmic reticulum membrane] -> episteryl oleate [lipid particle]

2956. episteryl oleate transport, ER membrane-lipid particle (reversible)
   episteryl oleate [lipid particle] -> episteryl oleate [endoplasmic reticulum membrane]

2957. fecosteryl palmitoleate transport, ER membrane-lipid particle
   fecosteryl palmitoleate [endoplasmic reticulum membrane] -> fecosteryl palmitoleate [lipid particle]

2958. fecosteryl palmitoleate transport, ER membrane-lipid particle (reversible)
   fecosteryl palmitoleate [lipid particle] -> fecosteryl palmitoleate [endoplasmic reticulum membrane]

2959. fecosteryl oleate transport, ER membrane-lipid particle
   fecosteryl oleate [endoplasmic reticulum membrane] -> fecosteryl oleate [lipid particle]

2960. fecosteryl oleate transport, ER membrane-lipid particle (reversible)
   fecosteryl oleate [lipid particle] -> fecosteryl oleate [endoplasmic reticulum membrane]

2961. lanosteryl palmitoleate transport, ER membrane-lipid particle
   lanosteryl palmitoleate [endoplasmic reticulum membrane] -> lanosteryl palmitoleate [lipid particle]

2962. lanosteryl palmitoleate transport, ER membrane-lipid particle (reversible)
   lanosteryl palmitoleate [lipid particle] -> lanosteryl palmitoleate [endoplasmic reticulum membrane]

2963. lanosteryl oleate transport, ER membrane-lipid particle
   lanosteryl oleate [endoplasmic reticulum membrane] -> lanosteryl oleate [lipid particle]

2964. lanosteryl oleate transport, ER membrane-lipid particle (reversible)
   lanosteryl oleate [lipid particle] -> lanosteryl oleate [endoplasmic reticulum membrane]

2965. zymosteryl palmitoleate transport, ER membrane-lipid particle
   zymosteryl palmitoleate [endoplasmic reticulum membrane] -> zymosteryl palmitoleate [lipid particle]

2966. zymosteryl palmitoleate transport, ER membrane-lipid particle (reversible)
   zymosteryl palmitoleate [lipid particle] -> zymosteryl palmitoleate [endoplasmic reticulum membrane]

2967. zymosteryl palmitoleate transport, ER membrane-cell envelope
   zymosteryl palmitoleate [endoplasmic reticulum membrane] -> zymosteryl palmitoleate [cell envelope]

2968. zymosteryl palmitoleate transport, ER membrane-cell envelope (reversible)
   zymosteryl palmitoleate [cell envelope] -> zymosteryl palmitoleate [endoplasmic reticulum membrane]

2969. zymosteryl oleate transport, ER membrane-lipid particle
   zymosteryl oleate [endoplasmic reticulum membrane] -> zymosteryl oleate [lipid particle]

2970. zymosteryl oleate transport, ER membrane-lipid particle (reversible)
   zymosteryl oleate [lipid particle] -> zymosteryl oleate [endoplasmic reticulum membrane]

2971. zymosteryl oleate transport, ER membrane-cell envelope
   zymosteryl oleate [endoplasmic reticulum membrane] -> zymosteryl oleate [cell envelope]

2972. zymosteryl oleate transport, ER membrane-cell envelope (reversible)
   zymosteryl oleate [cell envelope] -> zymosteryl oleate [endoplasmic reticulum membrane]

2973. phosphatidylethanolamine (1-16:0, 2-16:1) transport, ER membrane-lipid particle
   phosphatidylethanolamine (1-16:0, 2-16:1) [endoplasmic reticulum membrane] -> phosphatidylethanolamine (1-16:0, 2-16:1) [lipid particle]

2974. phosphatidylethanolamine (1-16:0, 2-16:1) transport, ER membrane-lipid particle (reversible)
   phosphatidylethanolamine (1-16:0, 2-16:1) [lipid particle] -> phosphatidylethanolamine (1-16:0, 2-16:1) [endoplasmic reticulum membrane]

2975. phosphatidylethanolamine (1-16:0, 2-16:1) transport, ER membrane-cell envelope
   phosphatidylethanolamine (1-16:0, 2-16:1) [endoplasmic reticulum membrane] -> phosphatidylethanolamine (1-16:0, 2-16:1) [cell envelope]
   Genes: DRS2 [YAL026C]

2976. phosphatidylethanolamine (1-16:0, 2-16:1) transport, ER membrane-cell envelope (reversible)
   phosphatidylethanolamine (1-16:0, 2-16:1) [cell envelope] -> phosphatidylethanolamine (1-16:0, 2-16:1) [endoplasmic reticulum membrane]
   Genes: DRS2 [YAL026C]

2977. phosphatidylethanolamine (1-16:0, 2-16:1) transport, mitochondrial membrane-ER membrane (reversible)
   phosphatidylethanolamine (1-16:0, 2-16:1) [endoplasmic reticulum membrane] -> phosphatidylethanolamine (1-16:0, 2-16:1) [mitochondrial membrane]

2978. phosphatidylethanolamine (1-16:0, 2-16:1) transport, mitochondrial membrane-ER membrane
   phosphatidylethanolamine (1-16:0, 2-16:1) [mitochondrial membrane] -> phosphatidylethanolamine (1-16:0, 2-16:1) [endoplasmic reticulum membrane]

2979. phosphatidylethanolamine (1-16:0, 2-16:1) transport, Golgi membrane-ER membrane (reversible)
   phosphatidylethanolamine (1-16:0, 2-16:1) [endoplasmic reticulum membrane] -> phosphatidylethanolamine (1-16:0, 2-16:1) [Golgi membrane]
   Genes: DRS2 [YAL026C]

2980. phosphatidylethanolamine (1-16:0, 2-16:1) transport, Golgi membrane-ER membrane
   phosphatidylethanolamine (1-16:0, 2-16:1) [Golgi membrane] -> phosphatidylethanolamine (1-16:0, 2-16:1) [endoplasmic reticulum membrane]
   Genes: DRS2 [YAL026C]

2981. phosphatidylethanolamine (1-16:0, 2-16:1) transport, vacuolar membrane-ER membrane (reversible)
   phosphatidylethanolamine (1-16:0, 2-16:1) [endoplasmic reticulum membrane] -> phosphatidylethanolamine (1-16:0, 2-16:1) [vacuolar membrane]

2982. phosphatidylethanolamine (1-16:0, 2-16:1) transport, vacuolar membrane-ER membrane
   phosphatidylethanolamine (1-16:0, 2-16:1) [vacuolar membrane] -> phosphatidylethanolamine (1-16:0, 2-16:1) [endoplasmic reticulum membrane]

2983. phosphatidylethanolamine (1-16:1, 2-16:1) transport, ER membrane-lipid particle
   phosphatidylethanolamine (1-16:1, 2-16:1) [endoplasmic reticulum membrane] -> phosphatidylethanolamine (1-16:1, 2-16:1) [lipid particle]

2984. phosphatidylethanolamine (1-16:1, 2-16:1) transport, ER membrane-lipid particle (reversible)
   phosphatidylethanolamine (1-16:1, 2-16:1) [lipid particle] -> phosphatidylethanolamine (1-16:1, 2-16:1) [endoplasmic reticulum membrane]

2985. phosphatidylethanolamine (1-16:1, 2-16:1) transport, ER membrane-cell envelope
   phosphatidylethanolamine (1-16:1, 2-16:1) [endoplasmic reticulum membrane] -> phosphatidylethanolamine (1-16:1, 2-16:1) [cell envelope]
   Genes: DRS2 [YAL026C]

2986. phosphatidylethanolamine (1-16:1, 2-16:1) transport, ER membrane-cell envelope (reversible)
   phosphatidylethanolamine (1-16:1, 2-16:1) [cell envelope] -> phosphatidylethanolamine (1-16:1, 2-16:1) [endoplasmic reticulum membrane]
   Genes: DRS2 [YAL026C]

2987. phosphatidylethanolamine (1-16:1, 2-16:1) transport, mitochondrial membrane-ER membrane (reversible)
   phosphatidylethanolamine (1-16:1, 2-16:1) [endoplasmic reticulum membrane] -> phosphatidylethanolamine (1-16:1, 2-16:1) [mitochondrial membrane]

2988. phosphatidylethanolamine (1-16:1, 2-16:1) transport, mitochondrial membrane-ER membrane
   phosphatidylethanolamine (1-16:1, 2-16:1) [mitochondrial membrane] -> phosphatidylethanolamine (1-16:1, 2-16:1) [endoplasmic reticulum membrane]

2989. phosphatidylethanolamine (1-16:1, 2-16:1) transport, Golgi membrane-ER membrane (reversible)
   phosphatidylethanolamine (1-16:1, 2-16:1) [endoplasmic reticulum membrane] -> phosphatidylethanolamine (1-16:1, 2-16:1) [Golgi membrane]
   Genes: DRS2 [YAL026C]

2990. phosphatidylethanolamine (1-16:1, 2-16:1) transport, Golgi membrane-ER membrane
   phosphatidylethanolamine (1-16:1, 2-16:1) [Golgi membrane] -> phosphatidylethanolamine (1-16:1, 2-16:1) [endoplasmic reticulum membrane]
   Genes: DRS2 [YAL026C]

2991. phosphatidylethanolamine (1-16:1, 2-16:1) transport, vacuolar membrane-ER membrane (reversible)
   phosphatidylethanolamine (1-16:1, 2-16:1) [endoplasmic reticulum membrane] -> phosphatidylethanolamine (1-16:1, 2-16:1) [vacuolar membrane]

2992. phosphatidylethanolamine (1-16:1, 2-16:1) transport, vacuolar membrane-ER membrane
   phosphatidylethanolamine (1-16:1, 2-16:1) [vacuolar membrane] -> phosphatidylethanolamine (1-16:1, 2-16:1) [endoplasmic reticulum membrane]

2993. phosphatidylethanolamine (1-18:0, 2-16:1) transport, ER membrane-lipid particle
   phosphatidylethanolamine (1-18:0, 2-16:1) [endoplasmic reticulum membrane] -> phosphatidylethanolamine (1-18:0, 2-16:1) [lipid particle]

2994. phosphatidylethanolamine (1-18:0, 2-16:1) transport, ER membrane-lipid particle (reversible)
   phosphatidylethanolamine (1-18:0, 2-16:1) [lipid particle] -> phosphatidylethanolamine (1-18:0, 2-16:1) [endoplasmic reticulum membrane]

2995. phosphatidylethanolamine (1-18:0, 2-16:1) transport, ER membrane-cell envelope
   phosphatidylethanolamine (1-18:0, 2-16:1) [endoplasmic reticulum membrane] -> phosphatidylethanolamine (1-18:0, 2-16:1) [cell envelope]
   Genes: DRS2 [YAL026C]

2996. phosphatidylethanolamine (1-18:0, 2-16:1) transport, ER membrane-cell envelope (reversible)
   phosphatidylethanolamine (1-18:0, 2-16:1) [cell envelope] -> phosphatidylethanolamine (1-18:0, 2-16:1) [endoplasmic reticulum membrane]
   Genes: DRS2 [YAL026C]

2997. phosphatidylethanolamine (1-18:0, 2-16:1) transport, mitochondrial membrane-ER membrane (reversible)
   phosphatidylethanolamine (1-18:0, 2-16:1) [endoplasmic reticulum membrane] -> phosphatidylethanolamine (1-18:0, 2-16:1) [mitochondrial membrane]

2998. phosphatidylethanolamine (1-18:0, 2-16:1) transport, mitochondrial membrane-ER membrane
   phosphatidylethanolamine (1-18:0, 2-16:1) [mitochondrial membrane] -> phosphatidylethanolamine (1-18:0, 2-16:1) [endoplasmic reticulum membrane]

2999. phosphatidylethanolamine (1-18:0, 2-16:1) transport, Golgi membrane-ER membrane (reversible)
   phosphatidylethanolamine (1-18:0, 2-16:1) [endoplasmic reticulum membrane] -> phosphatidylethanolamine (1-18:0, 2-16:1) [Golgi membrane]
   Genes: DRS2 [YAL026C]

3000. phosphatidylethanolamine (1-18:0, 2-16:1) transport, Golgi membrane-ER membrane
   phosphatidylethanolamine (1-18:0, 2-16:1) [Golgi membrane] -> phosphatidylethanolamine (1-18:0, 2-16:1) [endoplasmic reticulum membrane]
   Genes: DRS2 [YAL026C]

3001. phosphatidylethanolamine (1-18:0, 2-16:1) transport, vacuolar membrane-ER membrane (reversible)
   phosphatidylethanolamine (1-18:0, 2-16:1) [endoplasmic reticulum membrane] -> phosphatidylethanolamine (1-18:0, 2-16:1) [vacuolar membrane]

3002. phosphatidylethanolamine (1-18:0, 2-16:1) transport, vacuolar membrane-ER membrane
   phosphatidylethanolamine (1-18:0, 2-16:1) [vacuolar membrane] -> phosphatidylethanolamine (1-18:0, 2-16:1) [endoplasmic reticulum membrane]

3003. phosphatidylethanolamine (1-18:1, 2-16:1) transport, ER membrane-lipid particle
   phosphatidylethanolamine (1-18:1, 2-16:1) [endoplasmic reticulum membrane] -> phosphatidylethanolamine (1-18:1, 2-16:1) [lipid particle]

3004. phosphatidylethanolamine (1-18:1, 2-16:1) transport, ER membrane-lipid particle (reversible)
   phosphatidylethanolamine (1-18:1, 2-16:1) [lipid particle] -> phosphatidylethanolamine (1-18:1, 2-16:1) [endoplasmic reticulum membrane]

3005. phosphatidylethanolamine (1-18:1, 2-16:1) transport, ER membrane-cell envelope
   phosphatidylethanolamine (1-18:1, 2-16:1) [endoplasmic reticulum membrane] -> phosphatidylethanolamine (1-18:1, 2-16:1) [cell envelope]
   Genes: DRS2 [YAL026C]

3006. phosphatidylethanolamine (1-18:1, 2-16:1) transport, ER membrane-cell envelope (reversible)
   phosphatidylethanolamine (1-18:1, 2-16:1) [cell envelope] -> phosphatidylethanolamine (1-18:1, 2-16:1) [endoplasmic reticulum membrane]
   Genes: DRS2 [YAL026C]

3007. phosphatidylethanolamine (1-18:1, 2-16:1) transport, mitochondrial membrane-ER membrane (reversible)
   phosphatidylethanolamine (1-18:1, 2-16:1) [endoplasmic reticulum membrane] -> phosphatidylethanolamine (1-18:1, 2-16:1) [mitochondrial membrane]

3008. phosphatidylethanolamine (1-18:1, 2-16:1) transport, mitochondrial membrane-ER membrane
   phosphatidylethanolamine (1-18:1, 2-16:1) [mitochondrial membrane] -> phosphatidylethanolamine (1-18:1, 2-16:1) [endoplasmic reticulum membrane]

3009. phosphatidylethanolamine (1-18:1, 2-16:1) transport, Golgi membrane-ER membrane (reversible)
   phosphatidylethanolamine (1-18:1, 2-16:1) [endoplasmic reticulum membrane] -> phosphatidylethanolamine (1-18:1, 2-16:1) [Golgi membrane]
   Genes: DRS2 [YAL026C]

3010. phosphatidylethanolamine (1-18:1, 2-16:1) transport, Golgi membrane-ER membrane
   phosphatidylethanolamine (1-18:1, 2-16:1) [Golgi membrane] -> phosphatidylethanolamine (1-18:1, 2-16:1) [endoplasmic reticulum membrane]
   Genes: DRS2 [YAL026C]

3011. phosphatidylethanolamine (1-18:1, 2-16:1) transport, vacuolar membrane-ER membrane (reversible)
   phosphatidylethanolamine (1-18:1, 2-16:1) [endoplasmic reticulum membrane] -> phosphatidylethanolamine (1-18:1, 2-16:1) [vacuolar membrane]

3012. phosphatidylethanolamine (1-18:1, 2-16:1) transport, vacuolar membrane-ER membrane
   phosphatidylethanolamine (1-18:1, 2-16:1) [vacuolar membrane] -> phosphatidylethanolamine (1-18:1, 2-16:1) [endoplasmic reticulum membrane]

3013. phosphatidylethanolamine (1-16:0, 2-18:1) transport, ER membrane-lipid particle
   phosphatidylethanolamine (1-16:0, 2-18:1) [endoplasmic reticulum membrane] -> phosphatidylethanolamine (1-16:0, 2-18:1) [lipid particle]

3014. phosphatidylethanolamine (1-16:0, 2-18:1) transport, ER membrane-lipid particle (reversible)
   phosphatidylethanolamine (1-16:0, 2-18:1) [lipid particle] -> phosphatidylethanolamine (1-16:0, 2-18:1) [endoplasmic reticulum membrane]

3015. phosphatidylethanolamine (1-16:0, 2-18:1) transport, ER membrane-cell envelope
   phosphatidylethanolamine (1-16:0, 2-18:1) [endoplasmic reticulum membrane] -> phosphatidylethanolamine (1-16:0, 2-18:1) [cell envelope]
   Genes: DRS2 [YAL026C]

3016. phosphatidylethanolamine (1-16:0, 2-18:1) transport, ER membrane-cell envelope (reversible)
   phosphatidylethanolamine (1-16:0, 2-18:1) [cell envelope] -> phosphatidylethanolamine (1-16:0, 2-18:1) [endoplasmic reticulum membrane]
   Genes: DRS2 [YAL026C]

3017. phosphatidylethanolamine (1-16:0, 2-18:1) transport, mitochondrial membrane-ER membrane (reversible)
   phosphatidylethanolamine (1-16:0, 2-18:1) [endoplasmic reticulum membrane] -> phosphatidylethanolamine (1-16:0, 2-18:1) [mitochondrial membrane]

3018. phosphatidylethanolamine (1-16:0, 2-18:1) transport, mitochondrial membrane-ER membrane
   phosphatidylethanolamine (1-16:0, 2-18:1) [mitochondrial membrane] -> phosphatidylethanolamine (1-16:0, 2-18:1) [endoplasmic reticulum membrane]

3019. phosphatidylethanolamine (1-16:0, 2-18:1) transport, Golgi membrane-ER membrane (reversible)
   phosphatidylethanolamine (1-16:0, 2-18:1) [endoplasmic reticulum membrane] -> phosphatidylethanolamine (1-16:0, 2-18:1) [Golgi membrane]
   Genes: DRS2 [YAL026C]

3020. phosphatidylethanolamine (1-16:0, 2-18:1) transport, Golgi membrane-ER membrane
   phosphatidylethanolamine (1-16:0, 2-18:1) [Golgi membrane] -> phosphatidylethanolamine (1-16:0, 2-18:1) [endoplasmic reticulum membrane]
   Genes: DRS2 [YAL026C]

3021. phosphatidylethanolamine (1-16:0, 2-18:1) transport, vacuolar membrane-ER membrane (reversible)
   phosphatidylethanolamine (1-16:0, 2-18:1) [endoplasmic reticulum membrane] -> phosphatidylethanolamine (1-16:0, 2-18:1) [vacuolar membrane]

3022. phosphatidylethanolamine (1-16:0, 2-18:1) transport, vacuolar membrane-ER membrane
   phosphatidylethanolamine (1-16:0, 2-18:1) [vacuolar membrane] -> phosphatidylethanolamine (1-16:0, 2-18:1) [endoplasmic reticulum membrane]

3023. phosphatidylethanolamine (1-16:1, 2-18:1) transport, ER membrane-lipid particle
   phosphatidylethanolamine (1-16:1, 2-18:1) [endoplasmic reticulum membrane] -> phosphatidylethanolamine (1-16:1, 2-18:1) [lipid particle]

3024. phosphatidylethanolamine (1-16:1, 2-18:1) transport, ER membrane-lipid particle (reversible)
   phosphatidylethanolamine (1-16:1, 2-18:1) [lipid particle] -> phosphatidylethanolamine (1-16:1, 2-18:1) [endoplasmic reticulum membrane]

3025. phosphatidylethanolamine (1-16:1, 2-18:1) transport, ER membrane-cell envelope
   phosphatidylethanolamine (1-16:1, 2-18:1) [endoplasmic reticulum membrane] -> phosphatidylethanolamine (1-16:1, 2-18:1) [cell envelope]
   Genes: DRS2 [YAL026C]

3026. phosphatidylethanolamine (1-16:1, 2-18:1) transport, ER membrane-cell envelope (reversible)
   phosphatidylethanolamine (1-16:1, 2-18:1) [cell envelope] -> phosphatidylethanolamine (1-16:1, 2-18:1) [endoplasmic reticulum membrane]
   Genes: DRS2 [YAL026C]

3027. phosphatidylethanolamine (1-16:1, 2-18:1) transport, mitochondrial membrane-ER membrane (reversible)
   phosphatidylethanolamine (1-16:1, 2-18:1) [endoplasmic reticulum membrane] -> phosphatidylethanolamine (1-16:1, 2-18:1) [mitochondrial membrane]

3028. phosphatidylethanolamine (1-16:1, 2-18:1) transport, mitochondrial membrane-ER membrane
   phosphatidylethanolamine (1-16:1, 2-18:1) [mitochondrial membrane] -> phosphatidylethanolamine (1-16:1, 2-18:1) [endoplasmic reticulum membrane]

3029. phosphatidylethanolamine (1-16:1, 2-18:1) transport, Golgi membrane-ER membrane (reversible)
   phosphatidylethanolamine (1-16:1, 2-18:1) [endoplasmic reticulum membrane] -> phosphatidylethanolamine (1-16:1, 2-18:1) [Golgi membrane]
   Genes: DRS2 [YAL026C]

3030. phosphatidylethanolamine (1-16:1, 2-18:1) transport, Golgi membrane-ER membrane
   phosphatidylethanolamine (1-16:1, 2-18:1) [Golgi membrane] -> phosphatidylethanolamine (1-16:1, 2-18:1) [endoplasmic reticulum membrane]
   Genes: DRS2 [YAL026C]

3031. phosphatidylethanolamine (1-16:1, 2-18:1) transport, vacuolar membrane-ER membrane (reversible)
   phosphatidylethanolamine (1-16:1, 2-18:1) [endoplasmic reticulum membrane] -> phosphatidylethanolamine (1-16:1, 2-18:1) [vacuolar membrane]

3032. phosphatidylethanolamine (1-16:1, 2-18:1) transport, vacuolar membrane-ER membrane
   phosphatidylethanolamine (1-16:1, 2-18:1) [vacuolar membrane] -> phosphatidylethanolamine (1-16:1, 2-18:1) [endoplasmic reticulum membrane]

3033. phosphatidylethanolamine (1-18:0, 2-18:1) transport, ER membrane-lipid particle
   phosphatidylethanolamine (1-18:0, 2-18:1) [endoplasmic reticulum membrane] -> phosphatidylethanolamine (1-18:0, 2-18:1) [lipid particle]

3034. phosphatidylethanolamine (1-18:0, 2-18:1) transport, ER membrane-lipid particle (reversible)
   phosphatidylethanolamine (1-18:0, 2-18:1) [lipid particle] -> phosphatidylethanolamine (1-18:0, 2-18:1) [endoplasmic reticulum membrane]

3035. phosphatidylethanolamine (1-18:0, 2-18:1) transport, ER membrane-cell envelope
   phosphatidylethanolamine (1-18:0, 2-18:1) [endoplasmic reticulum membrane] -> phosphatidylethanolamine (1-18:0, 2-18:1) [cell envelope]
   Genes: DRS2 [YAL026C]

3036. phosphatidylethanolamine (1-18:0, 2-18:1) transport, ER membrane-cell envelope (reversible)
   phosphatidylethanolamine (1-18:0, 2-18:1) [cell envelope] -> phosphatidylethanolamine (1-18:0, 2-18:1) [endoplasmic reticulum membrane]
   Genes: DRS2 [YAL026C]

3037. phosphatidylethanolamine (1-18:0, 2-18:1) transport, mitochondrial membrane-ER membrane (reversible)
   phosphatidylethanolamine (1-18:0, 2-18:1) [endoplasmic reticulum membrane] -> phosphatidylethanolamine (1-18:0, 2-18:1) [mitochondrial membrane]

3038. phosphatidylethanolamine (1-18:0, 2-18:1) transport, mitochondrial membrane-ER membrane
   phosphatidylethanolamine (1-18:0, 2-18:1) [mitochondrial membrane] -> phosphatidylethanolamine (1-18:0, 2-18:1) [endoplasmic reticulum membrane]

3039. phosphatidylethanolamine (1-18:0, 2-18:1) transport, Golgi membrane-ER membrane (reversible)
   phosphatidylethanolamine (1-18:0, 2-18:1) [endoplasmic reticulum membrane] -> phosphatidylethanolamine (1-18:0, 2-18:1) [Golgi membrane]
   Genes: DRS2 [YAL026C]

3040. phosphatidylethanolamine (1-18:0, 2-18:1) transport, Golgi membrane-ER membrane
   phosphatidylethanolamine (1-18:0, 2-18:1) [Golgi membrane] -> phosphatidylethanolamine (1-18:0, 2-18:1) [endoplasmic reticulum membrane]
   Genes: DRS2 [YAL026C]

3041. phosphatidylethanolamine (1-18:0, 2-18:1) transport, vacuolar membrane-ER membrane (reversible)
   phosphatidylethanolamine (1-18:0, 2-18:1) [endoplasmic reticulum membrane] -> phosphatidylethanolamine (1-18:0, 2-18:1) [vacuolar membrane]

3042. phosphatidylethanolamine (1-18:0, 2-18:1) transport, vacuolar membrane-ER membrane
   phosphatidylethanolamine (1-18:0, 2-18:1) [vacuolar membrane] -> phosphatidylethanolamine (1-18:0, 2-18:1) [endoplasmic reticulum membrane]

3043. phosphatidylethanolamine (1-18:1, 2-18:1) transport, ER membrane-lipid particle
   phosphatidylethanolamine (1-18:1, 2-18:1) [endoplasmic reticulum membrane] -> phosphatidylethanolamine (1-18:1, 2-18:1) [lipid particle]

3044. phosphatidylethanolamine (1-18:1, 2-18:1) transport, ER membrane-lipid particle (reversible)
   phosphatidylethanolamine (1-18:1, 2-18:1) [lipid particle] -> phosphatidylethanolamine (1-18:1, 2-18:1) [endoplasmic reticulum membrane]

3045. phosphatidylethanolamine (1-18:1, 2-18:1) transport, ER membrane-cell envelope
   phosphatidylethanolamine (1-18:1, 2-18:1) [endoplasmic reticulum membrane] -> phosphatidylethanolamine (1-18:1, 2-18:1) [cell envelope]
   Genes: DRS2 [YAL026C]

3046. phosphatidylethanolamine (1-18:1, 2-18:1) transport, ER membrane-cell envelope (reversible)
   phosphatidylethanolamine (1-18:1, 2-18:1) [cell envelope] -> phosphatidylethanolamine (1-18:1, 2-18:1) [endoplasmic reticulum membrane]
   Genes: DRS2 [YAL026C]

3047. phosphatidylethanolamine (1-18:1, 2-18:1) transport, mitochondrial membrane-ER membrane (reversible)
   phosphatidylethanolamine (1-18:1, 2-18:1) [endoplasmic reticulum membrane] -> phosphatidylethanolamine (1-18:1, 2-18:1) [mitochondrial membrane]

3048. phosphatidylethanolamine (1-18:1, 2-18:1) transport, mitochondrial membrane-ER membrane
   phosphatidylethanolamine (1-18:1, 2-18:1) [mitochondrial membrane] -> phosphatidylethanolamine (1-18:1, 2-18:1) [endoplasmic reticulum membrane]

3049. phosphatidylethanolamine (1-18:1, 2-18:1) transport, Golgi membrane-ER membrane (reversible)
   phosphatidylethanolamine (1-18:1, 2-18:1) [endoplasmic reticulum membrane] -> phosphatidylethanolamine (1-18:1, 2-18:1) [Golgi membrane]
   Genes: DRS2 [YAL026C]

3050. phosphatidylethanolamine (1-18:1, 2-18:1) transport, Golgi membrane-ER membrane
   phosphatidylethanolamine (1-18:1, 2-18:1) [Golgi membrane] -> phosphatidylethanolamine (1-18:1, 2-18:1) [endoplasmic reticulum membrane]
   Genes: DRS2 [YAL026C]

3051. phosphatidylethanolamine (1-18:1, 2-18:1) transport, vacuolar membrane-ER membrane (reversible)
   phosphatidylethanolamine (1-18:1, 2-18:1) [endoplasmic reticulum membrane] -> phosphatidylethanolamine (1-18:1, 2-18:1) [vacuolar membrane]

3052. phosphatidylethanolamine (1-18:1, 2-18:1) transport, vacuolar membrane-ER membrane
   phosphatidylethanolamine (1-18:1, 2-18:1) [vacuolar membrane] -> phosphatidylethanolamine (1-18:1, 2-18:1) [endoplasmic reticulum membrane]

3053. 1-acylglycerophosphocholine (16:0) transport, ER membrane-lipid particle
   1-acylglycerophosphocholine (16:0) [endoplasmic reticulum membrane] -> 1-acylglycerophosphocholine (16:0) [lipid particle]

3054. 1-acylglycerophosphocholine (16:0) transport, ER membrane-lipid particle (reversible)
   1-acylglycerophosphocholine (16:0) [lipid particle] -> 1-acylglycerophosphocholine (16:0) [endoplasmic reticulum membrane]

3055. 1-acylglycerophosphocholine (16:1) transport, ER membrane-lipid particle
   1-acylglycerophosphocholine (16:1) [endoplasmic reticulum membrane] -> 1-acylglycerophosphocholine (16:1) [lipid particle]

3056. 1-acylglycerophosphocholine (16:1) transport, ER membrane-lipid particle (reversible)
   1-acylglycerophosphocholine (16:1) [lipid particle] -> 1-acylglycerophosphocholine (16:1) [endoplasmic reticulum membrane]

3057. 1-acylglycerophosphocholine (18:0) transport, ER membrane-lipid particle
   1-acylglycerophosphocholine (18:0) [endoplasmic reticulum membrane] -> 1-acylglycerophosphocholine (18:0) [lipid particle]

3058. 1-acylglycerophosphocholine (18:0) transport, ER membrane-lipid particle (reversible)
   1-acylglycerophosphocholine (18:0) [lipid particle] -> 1-acylglycerophosphocholine (18:0) [endoplasmic reticulum membrane]

3059. 1-acylglycerophosphocholine (18:1) transport, ER membrane-lipid particle
   1-acylglycerophosphocholine (18:1) [endoplasmic reticulum membrane] -> 1-acylglycerophosphocholine (18:1) [lipid particle]

3060. 1-acylglycerophosphocholine (18:1) transport, ER membrane-lipid particle (reversible)
   1-acylglycerophosphocholine (18:1) [lipid particle] -> 1-acylglycerophosphocholine (18:1) [endoplasmic reticulum membrane]

3061. 1-acylglycerophosphoethanolamine (16:0) transport, ER membrane-lipid particle
   1-acylglycerophosphoethanolamine (16:0) [endoplasmic reticulum membrane] -> 1-acylglycerophosphoethanolamine (16:0) [lipid particle]

3062. 1-acylglycerophosphoethanolamine (16:0) transport, ER membrane-lipid particle (reversible)
   1-acylglycerophosphoethanolamine (16:0) [lipid particle] -> 1-acylglycerophosphoethanolamine (16:0) [endoplasmic reticulum membrane]

3063. 1-acylglycerophosphoethanolamine (16:1) transport, ER membrane-lipid particle
   1-acylglycerophosphoethanolamine (16:1) [endoplasmic reticulum membrane] -> 1-acylglycerophosphoethanolamine (16:1) [lipid particle]

3064. 1-acylglycerophosphoethanolamine (16:1) transport, ER membrane-lipid particle (reversible)
   1-acylglycerophosphoethanolamine (16:1) [lipid particle] -> 1-acylglycerophosphoethanolamine (16:1) [endoplasmic reticulum membrane]

3065. 1-acylglycerophosphoethanolamine (18:0) transport, ER membrane-lipid particle
   1-acylglycerophosphoethanolamine (18:0) [endoplasmic reticulum membrane] -> 1-acylglycerophosphoethanolamine (18:0) [lipid particle]

3066. 1-acylglycerophosphoethanolamine (18:0) transport, ER membrane-lipid particle (reversible)
   1-acylglycerophosphoethanolamine (18:0) [lipid particle] -> 1-acylglycerophosphoethanolamine (18:0) [endoplasmic reticulum membrane]

3067. 1-acylglycerophosphoethanolamine (18:1) transport, ER membrane-lipid particle
   1-acylglycerophosphoethanolamine (18:1) [endoplasmic reticulum membrane] -> 1-acylglycerophosphoethanolamine (18:1) [lipid particle]

3068. 1-acylglycerophosphoethanolamine (18:1) transport, ER membrane-lipid particle (reversible)
   1-acylglycerophosphoethanolamine (18:1) [lipid particle] -> 1-acylglycerophosphoethanolamine (18:1) [endoplasmic reticulum membrane]

3069. (R)-Acetoin:NAD+ oxidoreductase, EC 1.1.1.303
   (R)-acetoin + NAD -> H+ + NADH + diacetyl  (cytoplasm)
   Genes: BDH2 [YAL061W]

3070. (R)-Acetoin:NAD+ oxidoreductase (reversible), EC 1.1.1.303
   H+ + NADH + diacetyl -> (R)-acetoin + NAD  (cytoplasm)
   Genes: BDH2 [YAL061W]

3071. (R)-acetoin transport
   (R)-acetoin [cytoplasm] + H+ [cytoplasm] -> H+ [nucleus] + (R)-acetoin [nucleus]

3072. Probable diacetyl reductase [(R)-acetoin forming] 2 (EC 1.1.1.303)
   NAD [nucleus] + (R)-acetoin [nucleus] -> H+ [cytoplasm] + diacetyl [nucleus] + NADH [nucleus]
   Genes: BDH2 [YAL061W]

3073. Probable diacetyl reductase [(R)-acetoin forming] 2 (EC 1.1.1.303) (reversible)
   H+ [cytoplasm] + diacetyl [nucleus] + NADH [nucleus] -> NAD [nucleus] + (R)-acetoin [nucleus]
   Genes: BDH2 [YAL061W]

3074. (R)-acetoin transport (reversible)
   H+ [nucleus] + (R)-acetoin [nucleus] -> (R)-acetoin [cytoplasm] + H+ [cytoplasm]

3075. ADP-ribose 1''-phosphate phosphatase (EC 3.1.3.84) (EC 3.2.2.-) ([Protein ADP-ribosylglutamate] hydrolase)
   H2O + ADP-D-ribose 1''-phosphate -> phosphate + ADP-ribose  (cytoplasm)
   Genes: YMR087W [C4QWE3_KOMPG]

3076. ADP-ribose pyrophosphatase (EC 3.6.1.13) (ADP-ribose diphosphatase) (ADP-ribose phosphohydrolase) (Adenosine diphosphoribose pyrophosphatase) (ADPR-PPase)
   H2O + ADP-ribose -> AMP + 2 H+ + D-ribofuranose 5-phosphate  (cytoplasm)
   Genes: YSA1 [C4R1P0_KOMPG]

3077. ADP-ribose pyrophosphatase (EC 3.6.1.13) (ADP-ribose diphosphatase) (ADP-ribose phosphohydrolase) (Adenosine diphosphoribose pyrophosphatase) (ADPR-PPase) (reversible)
   AMP + 2 H+ + D-ribofuranose 5-phosphate -> H2O + ADP-ribose  (cytoplasm)
   Genes: YSA1 [C4R1P0_KOMPG]

3078. ADP-ribose transport
   ADP-ribose [cytoplasm] -> ADP-ribose [nucleus]

3079. ADP-ribose transport (reversible)
   ADP-ribose [nucleus] -> ADP-ribose [cytoplasm]

3080. ADP-ribose 1''-phosphate phosphatase (EC 3.1.3.84) (EC 3.2.2.-) ([Protein ADP-ribosylglutamate] hydrolase) (reversible)
   phosphate + ADP-ribose -> H2O + ADP-D-ribose 1''-phosphate  (cytoplasm)
   Genes: YMR087W [C4QWE3_KOMPG]

3081. Probable ATP-dependent permease
   cholesterol [endoplasmic reticulum] -> cholesterol [endoplasmic reticulum membrane]
   Genes: ADP1 [C4R610_KOMPG]

3082. Probable ATP-dependent permease (reversible)
   cholesterol [endoplasmic reticulum membrane] -> cholesterol [endoplasmic reticulum]
   Genes: ADP1 [C4R610_KOMPG]

3083. Putative aryl-alcohol dehydrogenase AAD3 (EC 1.1.1.-)
   NAD + 3-chlorobenzyl alcohol -> H+ + NADH + 3-chlorobenzaldehyde  (cytoplasm)
   Genes: AAD4 [YDL243C] or AAD10 [YJR155W] or AAD14 [YNL331C] or YPL088W [C4R190_KOMPG]

3084. Putative aryl-alcohol dehydrogenase AAD3 (EC 1.1.1.-) (reversible)
   H+ + NADH + 3-chlorobenzaldehyde -> NAD + 3-chlorobenzyl alcohol  (cytoplasm)
   Genes: AAD4 [YDL243C] or AAD10 [YJR155W] or AAD14 [YNL331C] or YPL088W [C4R190_KOMPG]

3085. Putative aryl-alcohol dehydrogenase AAD3 (EC 1.1.1.-)
   NAD + 3-hydroxybenzyl alcohol -> H+ + NADH + 3-hydroxybenzaldehyde  (cytoplasm)
   Genes: AAD4 [YDL243C] or AAD10 [YJR155W] or AAD14 [YNL331C] or YPL088W [C4R190_KOMPG]

3086. Putative aryl-alcohol dehydrogenase AAD3 (EC 1.1.1.-) (reversible)
   H+ + NADH + 3-hydroxybenzaldehyde -> NAD + 3-hydroxybenzyl alcohol  (cytoplasm)
   Genes: AAD4 [YDL243C] or AAD10 [YJR155W] or AAD14 [YNL331C] or YPL088W [C4R190_KOMPG]

3087. Putative aryl-alcohol dehydrogenase AAD3 (EC 1.1.1.-)
   NAD + 3-methylbenzyl alcohol -> H+ + NADH + 3-methylbenzaldehyde  (cytoplasm)
   Genes: AAD4 [YDL243C] or AAD10 [YJR155W] or AAD14 [YNL331C] or YPL088W [C4R190_KOMPG]

3088. Putative aryl-alcohol dehydrogenase AAD3 (EC 1.1.1.-) (reversible)
   H+ + NADH + 3-methylbenzaldehyde -> NAD + 3-methylbenzyl alcohol  (cytoplasm)
   Genes: AAD4 [YDL243C] or AAD10 [YJR155W] or AAD14 [YNL331C] or YPL088W [C4R190_KOMPG]

3089. Putative aryl-alcohol dehydrogenase AAD3 (EC 1.1.1.-)
   NAD + 4-isopropylbenzyl alcohol -> H+ + NADH + p-cumic aldehyde  (cytoplasm)
   Genes: AAD4 [YDL243C] or AAD10 [YJR155W] or AAD14 [YNL331C] or YPL088W [C4R190_KOMPG]

3090. Putative aryl-alcohol dehydrogenase AAD3 (EC 1.1.1.-) (reversible)
   H+ + NADH + p-cumic aldehyde -> NAD + 4-isopropylbenzyl alcohol  (cytoplasm)
   Genes: AAD4 [YDL243C] or AAD10 [YJR155W] or AAD14 [YNL331C] or YPL088W [C4R190_KOMPG]

3091. Putative aryl-alcohol dehydrogenase AAD3 (EC 1.1.1.-)
   NAD + 4-methylbenzyl alcohol -> H+ + NADH + 4-methylbenzaldehyde  (cytoplasm)
   Genes: AAD4 [YDL243C] or AAD10 [YJR155W] or AAD14 [YNL331C] or YPL088W [C4R190_KOMPG]

3092. Putative aryl-alcohol dehydrogenase AAD3 (EC 1.1.1.-) (reversible)
   H+ + NADH + 4-methylbenzaldehyde -> NAD + 4-methylbenzyl alcohol  (cytoplasm)
   Genes: AAD4 [YDL243C] or AAD10 [YJR155W] or AAD14 [YNL331C] or YPL088W [C4R190_KOMPG]

3093. Benzyl alcohol:NAD+ oxidoreductase, EC 1.1.1.-
   NAD + benzyl alcohol -> H+ + NADH + benzaldehyde  (cytoplasm)
   Genes: AAD4 [YDL243C] or AAD10 [YJR155W] or AAD14 [YNL331C] or YPL088W [C4R190_KOMPG]

3094. Benzyl alcohol:NAD+ oxidoreductase (reversible), EC 1.1.1.-
   H+ + NADH + benzaldehyde -> NAD + benzyl alcohol  (cytoplasm)
   Genes: AAD4 [YDL243C] or AAD10 [YJR155W] or AAD14 [YNL331C] or YPL088W [C4R190_KOMPG]

3095. 4a-hydroxytetrahydrobiopterin hydro-lyase, EC 4.2.1.96
   4a-Hydroxytetrahydrobiopterin -> H2O + Dihydrobiopterin  (mitochondrion)
   Genes: YHL018W [C4QXG6_KOMPG]

3096. 4a-hydroxytetrahydrobiopterin hydro-lyase (reversible), EC 4.2.1.96
   H2O + Dihydrobiopterin -> 4a-Hydroxytetrahydrobiopterin  (mitochondrion)
   Genes: YHL018W [C4QXG6_KOMPG]

3097. 2-Deoxy-D-glucose 6-phosphate phosphohydrolase, EC 3.1.3.68
   H2O + 2-deoxy-D-glucose 6-phosphate -> phosphate + 2-deoxy-D-glucose  (cytoplasm)
   Genes: DOG2 [YHR043C] or DOG1 [YHR044C]

3098. 2-Deoxy-D-glucose 6-phosphate phosphohydrolase (reversible), EC 3.1.3.68
   phosphate + 2-deoxy-D-glucose -> H2O + 2-deoxy-D-glucose 6-phosphate  (cytoplasm)
   Genes: DOG2 [YHR043C] or DOG1 [YHR044C]

3099. Zinc transporter YKE4
   Zn(2+) [mitochondrion] -> Zn(2+) [vacuole]
   Genes: ZRC1 [C4R991_KOMPG] or COT1 [YOR316C]

3100. Zinc transporter YKE4 (reversible)
   Zn(2+) [vacuole] -> Zn(2+) [mitochondrion]
   Genes: ZRC1 [C4R991_KOMPG] or COT1 [YOR316C]

3101. Broad-range acid phosphatase DET1 (EC 3.1.3.-) (Decreased ergosterol transport protein 1)
   ATP [cytoplasm] + H2O [cytoplasm] + sterols [extracellular] -> ADP [cytoplasm] + H+ [cytoplasm] + phosphate [cytoplasm] + sterols [cytoplasm]
   Genes: DET1 [C4R625_KOMPG] or YOL075C [C4QZC3_KOMPG]

3102. Broad-range acid phosphatase DET1 (EC 3.1.3.-) (Decreased ergosterol transport protein 1) (reversible)
   ADP [cytoplasm] + H+ [cytoplasm] + phosphate [cytoplasm] + sterols [cytoplasm] -> ATP [cytoplasm] + H2O [cytoplasm] + sterols [extracellular]
   Genes: DET1 [C4R625_KOMPG] or YOL075C [C4QZC3_KOMPG]

3103. Monocarboxylic acid amide amidohydrolase, EC 3.5.1.4
   H2O + Monocarboxylic acid amide -> ammonium + Carboxylate  (cytoplasm)
   Genes: AMD2 [C4R438_KOMPG]

3104. Monocarboxylic acid amide amidohydrolase (reversible), EC 3.5.1.4
   ammonium + Carboxylate -> H2O + Monocarboxylic acid amide  (cytoplasm)
   Genes: AMD2 [C4R438_KOMPG]

3105. Probable amidase (EC 3.5.1.4)
   ammonium + Acrylic acid -> H2O + Acrylamide  (cytoplasm)
   Genes: AMD2 [C4R438_KOMPG]